A KEGG organism pathway
Organism: Flavobacterium branchiophilum (Prokaryotes > Bacteria > Bacteroidota > Flavobacterium)
Projected from a reference pathway through KEGG orthologs, so not all of it need apply to this organism.
Only part of this genome's gene assignments is listed here.

Interactions and regulation (reference wiring, genes placed by orthology):
* Key: -> activation, -| inhibition, => induced expression, =| repressed expression, --- binding, -+- dissociation, ..> indirect effect, -/- lost interaction, ... state change.
* beta-Lactam antibiotics -| mrcA; pbpA; ftsI; the complex of FBFL15_2435 [acrB] + FBFL15_2436 [acrA]

Genes:
* FBFL15_2436: Probable membrane fusion efflux protein [K03585]
* ftsI (FBFL15_0707): cell division protein FtsI (penicillin-binding protein 3) [K03587; EC 3.4.16.4]
* mrcA (FBFL15_0156): penicillin-binding protein 1A [K05366; EC 2.4.99.28, 3.4.16.4]
* pbpA (FBFL15_0194): penicillin-binding protein 2 [K05515; EC 3.4.16.4]
* FBFL15_2435: Probable multidrug resistance protein. AcrB/AcrD/AcrF family protein [K18138]

This pathway is beta-Lactam resistance - Flavobacterium branchiophilum.
KEGG pathway fbr01501
Class: Human Diseases > Drug resistance: antimicrobial

The beta-lactam antibiotics are the most widely used group of antibiotics, which exert their effect by interfering with the structural crosslinking of peptidoglycans in bacterial cell walls. Over the past decades, a rapid increase in the number of beta-lactam-resistant clinical isolates is observed. Bacterial resistance to beta-lactam antibiotics can be achieved by any of the following strategies: producing inactivating enzymes called beta-lactamases, altering the beta-lactam targets of penicillin-binding proteins (PBPs), reducing transport of beta-lactams into the periplasmic space via changes in porins, and using the mechanisms for exclusion of beta-lactams by way of efflux pumps. Resistance may result from intrinsic properties of organisms, through gene mutations, and through plasmid- and transposon-specified genes.
